Organism: Vagococcus coleopterorum. Proteins placed by automatic annotation (unreviewed entries).

Sub-pathway: 5,6,7,8-tetrahydrofolate from 7,8-dihydrofolate
Step 1 of 1: dihydrofolate reductase (EC 1.5.1.3). Genes: G7081_05745 (A0A6G8ANF7)
  (6S)-5,6,7,8-tetrahydrofolate + NADP(+) = 7,8-dihydrofolate + NADPH + H(+) [RHEA:15009]

Pathway: tetrahydrofolate biosynthesis (cofactor biosynthesis) in Vagococcus coleopterorum.
